L-homocysteine biosynthesis in Petrotoga mobilis SJ95

Class: Amino-acid biosynthesis. Proteins placed by automatic annotation (unreviewed entries).

Sub-pathway: L-homocysteine from S-adenosyl-L-homocysteine
Step 1 of 1: adenosylhomocysteinase (EC 3.13.2.1). Genes: Pmob_1467 (A9BIK7)
  S-adenosyl-L-homocysteine + H2O = L-homocysteine + adenosine [RHEA:21708]
